Terpenoid backbone biosynthesis in [Eubacteriaceae] bacterium CHKCI004 & [Eubacterium] sp. An3 (metagenomic species pangenome msp_0575)
Subsystem of Gut microbiome atlas model msp_0575, a genome-scale metabolic model of [Eubacteriaceae] bacterium CHKCI004 & [Eubacterium] sp. An3 (metagenomic species pangenome msp_0575). It holds 13 reactions.
The model file names no subsystems; reactions are grouped by the subsystem or pathway that their identifiers have in BiGG, VMH, KEGG or MetaCyc, so a group may be only a fragment of its pathway.

reaction | equation | compartment | EC | gene rule | PMID
rxn01500: (R)-Mevalonate:NAD+ oxidoreductase (CoA-acetylating) | 2 NAD + CoA + Mevalonic acid <-> 2 NADH + 2 H+ + HMG-CoA | cytosol | 1.1.1.88 | - | -
rxn01607: ATP:(R)-mevalonate 5-phosphotransferase | ATP + Mevalonic acid -> ADP + 5-phosphomevalonate | cytosol | 2.7.1.36 | - | -
rxn02322: ATP:(R)-5-phosphomevalonate phosphotransferase | ATP + 5-phosphomevalonate <-> ADP + 5-diphosphomevalonate | cytosol | 2.7.4.2 | - | -
rxn00829: ATP:(R)-5-diphosphomevalonate carboxy-lyase (dehydrating) | ATP + 5-diphosphomevalonate -> ADP + Phosphate + CO2 + Isopentenyldiphosphate | cytosol | 4.1.1.33 | - | -
rxn00830: Isopentenyl-diphosphate delta3-delta2-isomerase | Isopentenyldiphosphate <-> DMAPP | cytosol | 5.3.3.2 | - | -
rxn01213: Dimethylallyl-diphosphate:isopentenyl-diphosphate | Isopentenyldiphosphate + DMAPP -> PPi + Geranyldiphosphate | cytosol | 2.5.1.1, 2.5.1.10, 2.5.1.29 | - | -
rxn01466: Geranyl-diphosphate:isopentenyl-diphosphate geranyltrans-transferase | Isopentenyldiphosphate + Geranyldiphosphate -> PPi + Farnesyldiphosphate | cytosol | 2.5.1.1, 2.5.1.10, 2.5.1.29 | - | -
rxn10785: decaprenyl synthase | 7 Isopentenyldiphosphate + Farnesyldiphosphate -> 7 PPi + all trans Decaprenyl diphosphate | cytosol | 2.5.1.91 | - | -
rxn03908: ATP: 4-(Cytidine 5'-diphospho)-2-C-methyl-D-erythritol | ATP + 4--cytidine5-diphospho-2-C-methyl-D-erythritol <-> ADP + 2-phospho-4--cytidine5-diphospho-2-C-methyl-D-erythritol | cytosol | 2.7.1.148 | - | -
rxn03958: 1-Deoxy-D-xylulose-5-phosphate isomeroreductase | NADP + 2-C-methyl-D-erythritol4-phosphate <-> NADPH + H+ + 1-deoxy-D-xylulose5-phosphate | cytosol | 1.1.1.267 | - | -
rxn14070: (E)-4-hydroxy-3-methylbut-2-en-1-yl-diphosphate:oxidized ferredoxinoxidoreductase (hydrating) | 2-C-methyl-D-erythritol2-4-cyclodiphosphate + 2 Reducedferredoxin <-> H2O + 1-Hydroxy-2-methyl-2-butenyl 4-diphosphate + 2 Oxidizedferredoxin | cytosol | 1.17.7.1 | - | -
rxn04113: isopentenyl-diphosphate:NAD(P)+ oxidoreductase | NADPH + H+ + 1-Hydroxy-2-methyl-2-butenyl 4-diphosphate -> H2O + NADP + Isopentenyldiphosphate | cytosol | 1.17.1.2 | - | -
rxn08352: 1-hydroxy-2-methyl-2-(E)-butenyl 4-diphosphate reductase (dmpp) | NADH + H+ + 1-Hydroxy-2-methyl-2-butenyl 4-diphosphate -> H2O + NAD + DMAPP | cytosol | 1.17.1.2 | - | -